A KEGG organism pathway
Organism: Rhodovulum sulfidophilum (Prokaryotes > Bacteria > Alphaproteobacteria > Rhodovulum)
The steps and any description are KEGG's general ones. This genome's genes are matched to them by orthology.

## Reactions
  3-Hydroxy-3-(4-methylpent-3-en-1-yl)glutaryl-CoA => 7-Methyl-3-oxo-6-octenoyl-CoA. 3-Hydroxy-3-(4-methylpent-3-en-1-yl)glutaryl-CoA <=> 7-Methyl-3-oxo-6-octenoyl-CoA + Acetate (R08090, EC 4.1.3.4). Catalysed by hydroxymethylglutaryl-CoA lyase: mvaB (NHU_01716).
  (2E)-5-Methylhexa-2,4-dienoyl-CoA => 3-Hydroxy-5-methylhex-4-enoyl-CoA. (2E)-5-Methylhexa-2,4-dienoyl-CoA + H2O <=> 3-Hydroxy-5-methylhex-4-enoyl-CoA (R08093, EC 4.2.1.17). Catalysed by 3-hydroxyacyl-CoA dehydrogenase / enoyl-CoA hydratase / 3-hydroxybutyryl-CoA epimerase: fadJ (NHU_01234).
  3-Hydroxy-5-methylhex-4-enoyl-CoA => 5-Methyl-3-oxo-4-hexenoyl-CoA. 3-Hydroxy-5-methylhex-4-enoyl-CoA + NAD+ <=> 5-Methyl-3-oxo-4-hexenoyl-CoA + NADH + H+ (R08094, EC 1.1.1.35). Catalysed by 3-hydroxyacyl-CoA dehydrogenase / enoyl-CoA hydratase / 3-hydroxybutyryl-CoA epimerase: fadJ.
  cis-2-Methyl-5-isopropylhexa-2,5-dienoyl-CoA => 3-Hydroxy-2,6-dimethyl-5-methylene-heptanoyl-CoA. cis-2-Methyl-5-isopropylhexa-2,5-dienoyl-CoA + H2O <=> 3-Hydroxy-2,6-dimethyl-5-methylene-heptanoyl-CoA (R06411, EC 4.2.1.17). Catalysed by 3-hydroxyacyl-CoA dehydrogenase / enoyl-CoA hydratase / 3-hydroxybutyryl-CoA epimerase: fadJ.
  trans-2-Methyl-5-isopropylhexa-2,5-dienoyl-CoA => 3-Hydroxy-2,6-dimethyl-5-methylene-heptanoyl-CoA. trans-2-Methyl-5-isopropylhexa-2,5-dienoyl-CoA + H2O <=> 3-Hydroxy-2,6-dimethyl-5-methylene-heptanoyl-CoA (R06412, EC 4.2.1.17). Catalysed by 3-hydroxyacyl-CoA dehydrogenase / enoyl-CoA hydratase / 3-hydroxybutyryl-CoA epimerase: fadJ.

Name of this pathway: Pinene, camphor and geraniol degradation - Rhodovulum sulfidophilum
KEGG pathway rsu00907
Class: Metabolism > Metabolism of terpenoids and polyketides
